Non-phosphorylated Entner-Doudoroff pathway in Tropheryma whipplei Twist

Genome GCF_000007485.1 (Actinomycetota); 2 of 11 orthologous groups present.

- Gdh, Glucose 1-dehydrogenase (COG1063; EC 1.1.1.47): TWT_RS01905 (WP_033800085.1, 354 aa)
  (1) D-glucose + NADP(+) = D-glucono-1,5-lactone + NADPH + H(+). (2) D-glucose + NAD(+) = D-glucono-1,5-lactone + NADH + H(+)
- Gad, Gluconate dehydratase (COG4948; EC 4.2.1.39): TWT_RS04135 (WP_148224281.1, 399 aa)
  D-gluconate = 2-dehydro-3-deoxy-D-gluconate + H2O
Not found in this genome: Gld (COG2303), Gnl (COG3386), GntK (COG3265), GntF (COG1070), CutA (COG1529), CutB (COG1319), CutC (COG2080), GckA (COG2379), GarK (COG1929)
